Organism: Mus musculus (translated from human by orthology)
Evidence: text mining, prediction, high-throughput screens or automatic expansion of pathway diagrams; not curated as such by hand

Text-mined or predicted regulation:
- Transcription factors without a cited paper, each regulates transcription of [this gene product]: Ctcf, E2f1, Egr1, Ets1, Gata3, Mitf, Sox2, Stat1 [PAZAR, DoRothEA confidence D]; Gabpa, Kdm5b, Klf9, Mbd3, Mnt, Myc, Prdm14, Srebf2, Tead2, Usf1, Usf2, Zbtb7a [ReMap, DoRothEA confidence D]; Tfap2c [HOCOMOCO, PAZAR, DoRothEA confidence C]; Znf263 [PAZAR, ReMap, DoRothEA confidence B]

Target: Kcnq2
Identifier: B7ZBV9